Organism: Panicum hallii
Source: PhalliiCyc enzyme list, placed on PMN pathways by enzyme name (computationally predicted pathway/genome database)

Reactions in order:
1. α-amyrin + NADPH + dioxygen + H+ => uvaol + NADP+ + H2O (EC 1.14.13)
   enzyme: beta-amyrin 28-monooxygenase, encoded by Pahal.8G083700
2. uvaol + NADPH + dioxygen + H+ => ursolic aldehyde + NADP+ + 2 H2O (EC 1.14.19)
   enzyme: beta-amyrin 28-monooxygenase, encoded by Pahal.8G083700
3. ursolic aldehyde + NADPH + dioxygen + H+ => ursolate + NADP+ + H2O (EC 1.14.13)
   enzyme: beta-amyrin 28-monooxygenase, encoded by Pahal.8G083700

Genes (1): Pahal.8G083700

The pathway described above is: ursolate biosynthesis

Identifier: PWY-7068
Pathway class: Triterpenoid Biosynthesis
Linked pathways: α-amyrin -> α-amyrin biosynthesis
Evidence in the reference record: computational

Summary (from the reference record of this pathway):
Ursolate is a pentacyclic triterpenoic acid that occurs naturally in many plants. As many other triterpenoids ursolate (ursolic acid) has been reported to exhibit a variety of pharmacological effects such as antibacterial and cytotoxic activity [PMID 18835348], preventing and treatment of various cancers [PMID 22427843] [PMID 22549898], anti-human immunodeficiency virus (HIV) activities [PMID 19520182] and is considered as potential anti-Alzheimer's disease therapeutic [PMID 22430119]. The cyclization of 2,3-oxidosqualene to form α-amyrin in this pathway is catalyzed by a oxidosqualene cyclase (α-amyrin synthase) (see epoxysqualene biosynthesis). A microsomal cytochrome P450-dependent oxidase (CYP716A12) catalyzes a series of oxidation reactions at C-28 of the α-amyrin backbone which results in the formation of ursolate through the intermediates uvaol and probably ursolic aldehyde. The multifunctional α-amyrin 28-oxidase (CYP716A12) was not only able to carry out the three sequential oxidation steps from α-amyrin towards ursolate but was also found to catalyze the three-step-oxidation of both lupeol to form betulinate (acting as lupeol 28-oxidase, see betulinate biosynthesis) and β-amyrin to biosynthesize oleanolate (acting as β-amyrin 28-oxidase, see oleanolate biosynthesis) [PMID 22039103]. Besides the multifunctional Medicago lupeol 28-oxidase another cytochrome P450-dependent oxidase (CYP716A15) has been identified in Vitis vinifera through coexpression analysis and shown to catalyze the same series of oxidations on C-28 of the α-amyrin core structure to form ursolate [PMID 22039103]. Such multifunctional cytochrome P450's functionalizing substrate backbones with a series of oxidative steps have also been reported in the formation of another triterpenoid, i.e. glycyrrhetinate (see glycyrrhetinate biosynthesis) where β-amyrin 11-oxidase (CYP88D6) and 11-oxo-β-amyrin 30-oxidase (CYP72A154) have been shown to carry out a sequential two (on C-11) and three-step substrate oxidation (on C-30), respectively [PMID 18779566] [PMID 22128119].
